DTTP biosynthesis in Ureibacillus terrenus

Class: Pyrimidine metabolism. Proteins placed by automatic annotation (unreviewed entries).

Member: thymidylate synthase (EC 2.1.1.45). Genes: thyA (FKZ59_09615, A0A540V184)
  dUMP + (6R)-5,10-methylene-5,6,7,8-tetrahydrofolate = 7,8-dihydrofolate + dTMP [RHEA:12104]
